allantoin degradation to glyoxylate II

Organism: Malus domestica
Source: MdomesticaCyc enzyme list, placed on PMN pathways by enzyme name (computationally predicted pathway/genome database)

Reactions in order:
[allantoin degradation to ureidoglycolate II (ammonia producing)]
1. (S)-(+)-allantoin [out] + H+ [out] => (S)-(+)-allantoin [in] + H+ [in] (TRANS-RXN0-444; location: inner membrane (sensu Gram-negative Bacteria))
   no enzyme is linked to this step in the database
2. (S)-(+)-allantoin + H2O => H+ + allantoate (EC 3.5.2.5; ALLANTOINASE-RXN)
   enzyme: allantoinase, encoded by MD05G1314100, MD00G1095000
3. 2 H+ + allantoate + H2O => (S)-ureidoglycine + ammonium + CO2 (EC 3.5.3.9; ALLANTOATE-DEIMINASE-RXN)
   enzyme: allantoate amidohydrolase, encoded by MD10G1228200
4. (S)-ureidoglycine + H2O => (S)-ureidoglycolate + ammonium (EC 3.5.3.26; URUR-RXN)
   enzyme: (S)-ureidoglycine aminohydrolase, encoded by MD04G1055500, MD06G1047100
5. 2 H+ + H2O + (S)-ureidoglycolate => 2 ammonium + CO2 + glyoxylate (EC 3.5.1.116; UREIDOGLYCOLATE-HYDROLASE-RXN)
   enzyme: ureidoglycolate amidohydrolase, encoded by MD13G1207900, MD16G1209400

Genes (7): MD05G1314100, MD00G1095000, MD10G1228200, MD04G1055500, MD06G1047100, MD13G1207900, MD16G1209400

Identifier: PWY-5692
Pathway class: Allantoin Degradation
Sub-pathways: allantoin degradation to ureidoglycolate II (ammonia producing)
Evidence in the reference record: experimental
References: PMID 10860551

Summary (from the reference record of this pathway):
As part of the allantoin degradation pathway, allantoate can be converted to S-ureidoglycolate in two routes. In one route (EC 3.5.3.4) the nitrogen is liberated as urea and in the other (EC 3.5.3.9) it is liberated as ammonia (the later route is performed in two steps, via the intermediate a (-)-ureidoglycine). In addition, there are two possible routes from S-ureidoglycolate to glyoxylate: In one route (EC 4.3.2.3) nitrogen is liberated as urea, and the other (EC 3.5.3.19) it is liberated as ammonia. There has been an ongoing debate which of these routes is used by the soy bean plant Glycine max. Early reports found that different cultivars were utilizing different routes [PMID 16664492, 16664133, 16665292, 16666035, 10944160]. Specifically, [PMID 16666035] reported that this plant is the first organism in which the whole pathway proceeds without production of urea, and this pathway is described here. It should be noted that a later study questioned this statement, suggesting that the previous investigations may have been misled by side effects of the enzyme inhibitor used. That study proposed that both cultivars are utilizing the same degradation pathway, in which the route from allantoate to S-ureidoglycolate involves the production of ammonia, while the conversion of S-ureidoglycolate to glyoxylate was carried out by EC 4.3.2.3, resulting in production of urea [PMID 15020640] (see allantoin degradation to glyoxylate III).
